aplp2
Organism: Danio rerio

Ligands in cell-cell communication lists:
- appb: listed by ConnectomeDB2025; inferred from the human pair; PMID 19126676